Pathway: Nicotinate and nicotinamide metabolism - Candidatus Xianfuyuplasma coldseepsis
KEGG pathway xcl00760
Organism: Candidatus Xianfuyuplasma coldseepsis (Prokaryotes > Bacteria > Mycoplasmatota > Xianfuyuplasma)
Genes are placed on KEGG's reference pathway by orthology. The organism may not use every step.
Class: Metabolism > Metabolism of cofactors and vitamins

Reactions
* Deamino-NAD+ => NAD+. ATP + Deamino-NAD+ + L-Glutamine + H2O <=> AMP + Diphosphate + NAD+ + L-Glutamate (R00257, EC 6.3.5.1). Catalysed by NAD+ synthase (glutamine-hydrolysing): G4Z02_08100.
* Nicotinate => 6-Hydroxynicotinate. Nicotinate + NADP+ + H2O <=> 6-Hydroxynicotinate + NADPH + H+ (R01720, EC 1.17.1.5). Catalysed by nicotinate dehydrogenase small FeS subunit: G4Z02_01140.
* Nicotinate D-ribonucleotide <=> Nicotinate. Nicotinate D-ribonucleotide + Diphosphate + ADP + Orthophosphate <=> Nicotinate + 5-Phospho-alpha-D-ribose 1-diphosphate + ATP + H2O + H+ (R01724, EC 6.3.4.21). Catalysed by nicotinate phosphoribosyltransferase: G4Z02_02385.
* Nicotinate D-ribonucleoside <=> Nicotinate. Nicotinate D-ribonucleoside + Orthophosphate <=> Nicotinate + alpha-D-Ribose 1-phosphate + H+ (R02295, EC 2.4.2.1). Catalysed by purine-nucleoside phosphorylase: deoD (G4Z02_08765).
* Nicotinamide-beta-riboside <=> Nicotinamide. Nicotinamide-beta-riboside + Orthophosphate <=> Nicotinamide + alpha-D-Ribose 1-phosphate (R02294, EC 2.4.2.1). Catalysed by purine-nucleoside phosphorylase: deoD.
